Threonine biosynthesis in Candidatus Nitrosocaldus islandicus

Genome GCF_002906215.1 (Nitrososphaerota); 2 of 3 orthologous groups present.

- ThrB, Homoserine kinase (COG0083; EC 2.7.1.39): CRG89_RS01355 (WP_197706616.1, 337 aa)
  L-homoserine + ATP = O-phospho-L-homoserine + ADP + H(+)
- ThrC, Threonine synthase (COG0498; EC 4.2.3.1): CRG89_RS05300 (WP_103287267.1, 454 aa), CRG89_RS08385 (WP_103287795.1, 413 aa)
  O-phospho-L-homoserine + H2O = L-threonine + phosphate
Not found in this genome: SrkA (COG2334)
